Defb36
Organism: Mus musculus (translated from human by orthology)
Identifier: Q8K3U4
Protein name: Beta-defensin 36

Regulation collected from pathway and interaction resources:
- Ctcf (Transcriptional repressor CTCF) regulates transcription of Defb36 [HOCOMOCO, JASPAR, ORegAnno, PAZAR, DoRothEA confidence A; PMID 22951020]